Succinyl-CoA degradation in Scheffersomyces stipitis CBS 6054

Class: Ketone metabolism. Proteins placed by automatic annotation (unreviewed entries).

Sub-pathway: acetoacetyl-CoA from succinyl-CoA
Step 1 of 1: 3-oxoacid CoA-transferase (EC 2.8.3.5). Genes: OCA3 (PICST_33142, A3LYE2)
  a 3-oxo acid + succinyl-CoA = a 3-oxoacyl-CoA + succinate [RHEA:24564]
